Organism: Hoeflea marina. Proteins placed by automatic annotation (unreviewed entries).

Member: carnitine 3-dehydrogenase (EC 1.1.1.108). Genes: DFR52_101750 (A0A317PX39)
  carnitine + NAD(+) = 3-dehydrocarnitine + NADH + H(+) [RHEA:19265]

Pathway: carnitine metabolism (amine and polyamine metabolism) in Hoeflea marina.
